A KEGG organism pathway
Organism: Eptesicus fuscus (big brown bat) (Eukaryotes > Animals > Mammals > Chiroptera)
Genes are placed on KEGG's reference pathway by orthology. The organism may not use every step.

Genes:
* ATP4A (103284507): potassium-transporting ATPase alpha chain 1 [K01542; EC 7.2.2.19]
* ATP4B (103288299): potassium-transporting ATPase subunit beta [K01543; EC 7.2.2.19]
* ATP6V1A (103290693): V-type proton ATPase catalytic subunit A isoform X1 [K02145; EC 7.1.2.2]
* ATP6V0D1 (103284580): V-type proton ATPase subunit d 1 [K02146]
* ATP6V0D2 (103303359): V-type proton ATPase subunit d 2 [K02146]
* ATP6V1B1 (103291440): V-type H+-transporting ATPase subunit B [K02147]
* ATP6V1B2 (103299498): V-type H+-transporting ATPase subunit B [K02147]
* ATP6V1C1 (103292298): V-type H+-transporting ATPase subunit C [K02148]
* ATP6V1C2 (103305592): V-type H+-transporting ATPase subunit C [K02148]
* ATP6V1D (103283644): V-type H+-transporting ATPase subunit D [K02149]
* 129150274: V-type H+-transporting ATPase subunit D [K02149]
* ATP6V1E1 (103304089): V-type H+-transporting ATPase subunit E [K02150]
* ATP6V1E2 (103305421): V-type H+-transporting ATPase subunit E [K02150]
* ATP6V1F (103297337): V-type H+-transporting ATPase subunit F [K02151]
* ATP6V1G1 (103295662): V-type H+-transporting ATPase subunit G [K02152]
* ATP6V1G2 (103300481): V-type H+-transporting ATPase subunit G [K02152]
* ATP6V1G3 (103303893): V-type H+-transporting ATPase subunit G [K02152]
* ATP6V0E1 (103291547): V-type H+-transporting ATPase subunit e [K02153]
* 103292604: V-type H+-transporting ATPase subunit e [K02153]
* ATP6V0E2 (103297286): V-type H+-transporting ATPase subunit e [K02153]
* TCIRG1 (103290912): V-type proton ATPase 116 kDa subunit a 3 [K02154]
* ATP6V0A1 (103293091): V-type proton ATPase 116 kDa subunit a 1 isoform X1 [K02154]
* ATP6V0A4 (103294100): V-type proton ATPase 116 kDa subunit a 4 [K02154]
* ATP6V0A2 (103300388): V-type proton ATPase 116 kDa subunit a 2 isoform X2 [K02154]
* 103285747: V-type H+-transporting ATPase 16kDa proteolipid subunit [K02155]
* ATP6V0C (103290520): V-type proton ATPase 16 kDa proteolipid subunit c [K02155]
* SLC4A1 (103293033): band 3 anion transport protein [K06573]
* SLC12A7 (103305122): solute carrier family 12 (potassium/chloride transporter), member 7 [K13627]
* CA2 (103303360): carbonic anhydrase 2 [K18245; EC 4.2.1.1]

Name of this pathway: Collecting duct acid secretion - Eptesicus fuscus (big brown bat)
KEGG pathway efus04966
Class: Organismal Systems > Excretory system

One of the important roles of the collecting duct segment of the kidney nephron is acid secretion. As daily food intake loads acid into the body, urinary acid excretion is essential, and urine pH can drop as low as 4.5. The alpha-intercalated cell of collecting duct is the main responsible for hydrogen secretion into the urine. The carbon dioxide, which is generated in the cells and enters from the blood, is changed to carbonic acid. This carbonic acid is divided into hydrogen ion and bicarbonate ion. Intracellular CA II catalyses the formation of these ions. The hydrogen ion is secreted into the lumen by the luminal H(+)-ATPase. The bicarbonate ion is transported to the blood side by the anion exchanger type 1. Hydrogen ion in the lumen is trapped by urinary buffers. These include ammonium and phosphate.
